MapMan bin: RNA processing > RNA splicing > U1/U2/U4/U5-associated Sm accessory ribonucleoprotein complex > Sm-F component
Species: Chondrus crispus
Database: MapMan bin assignment (Mercator4 X4, Ensembl Plants 39)
Identifier: 16.4.2.6
Parent bin: RNA processing > RNA splicing > U1/U2/U4/U5-associated Sm accessory ribonucleoprotein complex

Genes assigned to this bin (1):
- CHC_T00010251001 (Sm protein, snRNP core protein, SmF)
